Fe-Mo cofactor biosynthesis in Duganella rivi

Class: Cofactor biosynthesis. Proteins placed by automatic annotation (unreviewed entries).

Other members. Genes: GTP45_02595 (A0A7X4K978), GTP45_02610 (A0A7X4KA08)
